Organism: Tripterygium wilfordii
Source: MapMan bin assignment (PLAZA 5.0)

Genes assigned to this bin (4):
TWI14G0835, TWI36G0861, TWI56G1194, TWI59G1247

MapMan bin: Lipid metabolism > glycerolipid biosynthesis > phosphatidylethanolamine > lyso-phosphatidylethanolamine acyltransferase (LPEAT)
Identifier: 5.2.4.4
Parent bin: Lipid metabolism > glycerolipid biosynthesis > phosphatidylethanolamine
